Organism: Agrococcus jenensis. Proteins placed by automatic annotation (unreviewed entries).

Other members. Genes: lspA (EDD26_2069, A0A3N2AUH2)

Pathway: lipoprotein biosynthesis (signal peptide cleavage) (protein modification) in Agrococcus jenensis.
